Protein export - Leisingera aquaemixtae
KEGG pathway laqu03060
Organism: Leisingera aquaemixtae (Prokaryotes > Bacteria > Alphaproteobacteria > Leisingera)
Derived from the reference map by orthology, which does not show that the pathway is active here.
Class: Genetic Information Processing > Folding, sorting and degradation

Genes:
- secY (R2C4_15905): preprotein translocase subunit SecY [K03076]
- secE (R2C4_16140): preprotein translocase subunit SecE [K03073]
- secG (R2C4_11940): preprotein translocase subunit SecG [K03075]
- secD (R2C4_09800): protein translocase subunit SecD [K03072]
- secF (R2C4_09795): protein translocase subunit SecF [K03074]
- yajC (R2C4_09805): preprotein translocase subunit YajC [K03210]
- yidC (R2C4_15760): membrane protein insertase YidC [K03217]
- secA (R2C4_17840): preprotein translocase subunit SecA [K03070; EC 7.4.2.8]
- secB (R2C4_18145): protein-export chaperone SecB [K03071]
- R2C4_16555: signal recognition particle protein [K03106; EC 3.6.5.4]
- ffs (R2C4_14300): signal recognition particle sRNA small type [K01983]
- ftsY (R2C4_11765): signal recognition particle-docking protein FtsY [K03110]
- R2C4_06405: Sec-independent protein translocase TatA [K03116]
- tatB (R2C4_06410): twin-arginine translocase subunit TatB [K03117]
- tatC (R2C4_06415): twin-arginine translocase subunit TatC [K03118]
- lepB (R2C4_16320): signal peptidase I [K03100; EC 3.4.21.89]
- R2C4_17195: signal peptidase II [K03101; EC 3.4.23.36]
- lspA (R2C4_01130): signal peptidase II [K03101; EC 3.4.23.36]
